Pathway: Atrazine degradation - Methylobacterium fujisawaense
KEGG pathway mfuj00791
Organism: Methylobacterium fujisawaense (Prokaryotes > Bacteria > Alphaproteobacteria > Methylobacterium)
The steps and any description are KEGG's general ones. This genome's genes are matched to them by orthology.
Only part of this genome's gene assignments is listed here.
Class: Metabolism > Xenobiotics biodegradation and metabolism

Reactions
  Urea => CO2. Urea + H2O <=> CO2 + 2 Ammonia (R00131, EC 3.5.1.5). Catalysed by urease subunit alpha: ureC (ABC766_25990).
  Urea-1-carboxylate => CO2. Urea-1-carboxylate + H2O <=> 2 CO2 + 2 Ammonia (R00005, EC 3.5.1.54). Catalysed by allophanate hydrolase: atzF (ABC766_14875).
  Urea => HCO3-. Urea + 2 H2O <=> HCO3- + 2 Ammonia (R13420, EC 3.5.1.5). Catalysed by urease subunit alpha: ureC.
